Protein sumoylation in Madurella mycetomatis

Class: Protein modification. Proteins placed by automatic annotation (unreviewed entries).

Other members. Genes: MMYC01_200017 (A0A150ASW0), MMYC01_208760 (A0A175VPN5), MMYC01_206320 (A0A175W0V2)
